Glycogen biosynthesis in Streptomyces jumonjinensis

Class: Glycan biosynthesis. Proteins placed by automatic annotation (unreviewed entries).

Member: maltokinase (EC 2.7.1.175). Genes: FF041_15745 (A0A646KH78)
  D-maltose + ATP = alpha-maltose 1-phosphate + ADP + H(+) [RHEA:31915]
Other members. Genes: glgB (FF041_09605, A0A646KE51)
